Organism: Cellulomonas triticagri. Proteins placed by automatic annotation (unreviewed entries).

Sub-pathway: GMP from XMP (L-Gln route)
Step 1 of 1: GMP synthase (glutamine-hydrolyzing) (EC 6.3.5.2). Genes: guaA (EBM89_11265, A0A3M2J557)
  XMP + L-glutamine + ATP + H2O = GMP + L-glutamate + AMP + diphosphate + 2 H(+) [RHEA:11680]

Pathway: GMP biosynthesis (purine metabolism) in Cellulomonas triticagri.
